C5-Branched dibasic acid metabolism - Curtobacterium pomorum
KEGG pathway cpom00660
Organism: Curtobacterium pomorum (Prokaryotes > Bacteria > Actinomycetota > Curtobacterium)
The steps and any description are KEGG's general ones. This genome's genes are matched to them by orthology.
Only part of this genome's gene assignments is listed here.
Class: Metabolism > Carbohydrate metabolism

Reactions:
(R)-2-Methylmalate <=> 2-Methylmaleate. (R)-2-Methylmalate <=> 2-Methylmaleate + H2O (R03896, EC 4.2.1.35). Catalysed by 3-isopropylmalate/(R)-2-methylmalate dehydratase small subunit: leuD (ACGH48_12010).
2-Methylmaleate <=> D-erythro-3-Methylmalate. 2-Methylmaleate + H2O <=> D-erythro-3-Methylmalate (R03898, EC 4.2.1.35). Catalysed by 3-isopropylmalate/(R)-2-methylmalate dehydratase small subunit: leuD.
Pyruvate => (S)-2-Acetolactate. (S)-2-Acetolactate + CO2 <=> 2 Pyruvate (R00226, EC 2.2.1.6). Catalysed by acetolactate synthase I/III small subunit: ilvN (ACGH48_12215).
Itaconate <=> Itaconyl-CoA. ATP + Itaconate + CoA <=> ADP + Orthophosphate + Itaconyl-CoA (R02404, EC 6.2.1.5). Catalysed by succinyl-CoA synthetase alpha subunit: sucD (ACGH48_17135); succinyl-CoA synthetase beta subunit: sucC (ACGH48_17140).
